EMBL GEMs Dichelobacter nodosus VCS1703A: Cysteine Metabolism
Organism: Dichelobacter nodosus VCS1703A
11 reactions and 10 genes.
The model file names no subsystems; reactions are grouped by the subsystem or pathway that their identifiers have in BiGG, VMH, KEGG or MetaCyc, so a group may be only a fragment of its pathway.

reaction | equation | compartment | EC | gene rule | PMID
Alanyl aminopeptidase (cys-gly) | Cys-Gly + H2O => L-Cysteine + Glycine | cytosol | 3.4.13.18 | pepN [WP_011927778_1] or DNO_RS00230 [WP_011927807_1] or DNO_RS05690 [WP_012031455_1] or DNO_RS05900 [WP_012031499_1] | -
Cysteine synthase  Thiosulfate | O-Acetyl-L-serine + Reduced thioredoxin + Thiosulfate <=> Acetate + L-Cysteine + H+ + Sulfite + Oxidized thioredoxin | cytosol | 2.5.1.47, 2.5.1.49, 4.2.99.8 | - | -
Cysteine Desulfhydrase | L-Cysteine + H2O => Hydrogen sulfide + Ammonium + Pyruvate | cytosol | 4.4.1.8 | DNO_RS02140 [WP_012030780_1] | -
Cysteine desulfurase | L-Cysteine => L-Alanine + Sulfur | cytosol | - | DNO_RS05900 [WP_012031499_1] | -
Sulfite reductase  NADPH2 | 5 H+ + 3 NADPH + Sulfite => 3 H2O + Hydrogen sulfide + 3 NADP+ | cytosol | 1.8.1.2 | - | -
Sulfate adenyltransferase | ATP + GTP + H2O + Sulfate => Adenosine 5'-phosphosulfate + GDP + Phosphate + Diphosphate | cytosol | 2.7.7.4 | tuf [WP_012031572_1] | -
Adenylyl-sulfate kinase | Adenosine 5'-phosphosulfate + ATP => ADP + H+ + 3'-Phosphoadenylyl sulfate | cytosol | 2.7.1.25 | - | -
Phosphoadenylyl-sulfate reductase (thioredoxin) | 3'-Phosphoadenylyl sulfate + Reduced thioredoxin => 2 H+ + Adenosine 3',5'-bisphosphate + Sulfite + Oxidized thioredoxin | cytosol | 1.8.4.8 | trxA [WP_012031066_1] | -
3',5'-bisphosphate nucleotidase | H2O + Adenosine 3',5'-bisphosphate => AMP + Phosphate | cytosol | 3.1.3.7 | DNO_RS04980 [WP_012031323_1] | -
Phosphoadenylyl-sulfate reductase (glutaredoxin) | Glutaredoxin (reduced) + 3'-Phosphoadenylyl sulfate => Glutaredoxin (oxidized) + 2 H+ + Adenosine 3',5'-bisphosphate + Sulfite | cytosol | 1.8.4.8 | grxD [WP_012031591_1] | -
Serine O-acetyltransferase | Acetyl-CoA + L-Serine <=> O-Acetyl-L-serine + CoA | cytosol | 2.3.1.30 | WP_041729549.1 | -

Genes: pepN, DNO_RS00230, DNO_RS05690, DNO_RS05900, DNO_RS04980, DNO_RS02140, trxA, grxD, tuf, WP_041729549.1